N-acetylneuraminate degradation in Actinomyces gaoshouyii

Class: Amino-sugar metabolism. Proteins placed by automatic annotation (unreviewed entries).

Sub-pathway: D-fructose 6-phosphate from N-acetylneuraminate
Step 3 of 5: N-acylglucosamine-6-phosphate 2-epimerase (EC 5.1.3.9). Genes: nanE (GCM10011612_16450, A0A8H9HDQ6)
  an N-acyl-D-glucosamine 6-phosphate = an N-acyl-D-mannosamine 6-phosphate [RHEA:23932]
Step 5 of 5: glucosamine-6-phosphate deaminase (EC 3.5.99.6). Genes: nagB (GCM10011612_16430, A0A8H9HA10)
  alpha-D-glucosamine 6-phosphate + H2O = beta-D-fructose 6-phosphate + NH4(+) [RHEA:12172]
